Nitrate reduction (assimilation) in Shewanella algae

Class: Nitrogen metabolism. Proteins placed by automatic annotation (unreviewed entries).

Member: nitrite reductase (cytochrome; ammonia-forming) (EC 1.7.2.2). Genes: nrfA_1 (NCTC10738_00588, A0A379YVJ8)
  6 Fe(III)-[cytochrome c] + NH4(+) + 2 H2O = 6 Fe(II)-[cytochrome c] + nitrite + 8 H(+) [RHEA:13089]
